Organism: Brucella anthropi ATCC 49188. Proteins placed by automatic annotation (unreviewed entries).

Sub-pathway: D-ribose 5-phosphate from beta-D-ribopyranose
Step 2 of 2: ribokinase (EC 2.7.1.15). Genes: rbsK (Oant_4447, A6X7E3)
  D-ribose + ATP = D-ribose 5-phosphate + ADP + H(+) [RHEA:13697]

Not placed at a step:
Member: deoxyribokinase (EC 2.7.1.229). Genes: deoK (Oant_2838, A6X2U2)
  2-deoxy-D-ribose + ATP = 2-deoxy-D-ribose 5-phosphate + ADP + H(+) [RHEA:30871]

Pathway: D-ribose degradation (carbohydrate metabolism) in Brucella anthropi ATCC 49188.
